Organism: Rattus norvegicus (translated from human by orthology)
Evidence: text mining, prediction, high-throughput screens or automatic expansion of pathway diagrams; not curated as such by hand

Text-mined or predicted regulation:
1. A6HJ62 induces transcription of [this gene product] [ExTRI, ReMap, DoRothEA confidence D; PMID 16670309]
2. Aire induces transcription of [this gene product] [ExTRI; PMID 21913832]
3. Bmal1 induces transcription of [this gene product] [ExTRI; PMID 16556735]
4. Bmal2 induces transcription of [this gene product] [ExTRI; PMID 11795300]
5. Foxp4 represses transcription of [this gene product] [ExTRI; PMID 22912696]
6. Gfi1 induces transcription of [this gene product] [ExTRI; PMID 15252036]
7. Hand2 (Heart- and neural crest derivatives-expressed protein 2) induces transcription of [this gene product] [ExTRI; PMID 16145670]
8. Jund (Transcription factor JunD) induces transcription of [this gene product] [ExTRI; PMID 1527086]
9. Maf induces transcription of [this gene product] [ExTRI, ReMap, DoRothEA confidence D; PMID 19476513]
10. Prdm1 induces transcription of [this gene product] [ExTRI; PMID 19915049]
11. Rel induces transcription of [this gene product] [ExTRI; PMID 7969133]
12. Rela induces transcription of [this gene product] [ExTRI; PMID 14609739]
13. Transcription factors without a cited paper, each regulates transcription of [this gene product]: A0A0G2JXN7, A6HTZ6, A6J8V5, A6JNT8, Batf, Bcl11a, Bclaf1, Ebf1, Mef2a, Nfkb1, Rxra, Sin3a, Spi1, Taf1, Tal1, Tcf12, Zbtb7a [ENCODE-proximal]; A0A8I5ZMQ8, A6KC47, Prdm14, Tfap2c [PAZAR, DoRothEA confidence D]; A0A8I5ZY95, A0A8I6AE94, A6IHA5, E2f6, F7EYG9, Irf2, Smad1, Smad5, Tcf7 [ReMap, DoRothEA confidence D]; A6JIQ4, Mef2c, Pax5 [ENCODE-proximal, ReMap, DoRothEA confidence D]; Egr1 [ENCODE-proximal, PAZAR, ReMap, DoRothEA confidence B]; Ep300 [ENCODE-distal, ENCODE-proximal]; Ets1 [ENCODE-proximal, PAZAR, DoRothEA confidence D]; Zfp263 [HOCOMOCO, JASPAR, PAZAR, DoRothEA confidence C]

Target: Tspoap1
Identifier: A0A8I6AW95